Organism: Pontibacter lucknowensis. Proteins placed by automatic annotation (unreviewed entries).

Sub-pathway: L-valine from pyruvate
Step 4 of 4: branched-chain-amino-acid transaminase (EC 2.6.1.42). Genes: SAMN05421545_0224 (A0A1N6TC69)
  L-isoleucine + 2-oxoglutarate = (S)-3-methyl-2-oxopentanoate + L-glutamate [RHEA:24801]
  L-leucine + 2-oxoglutarate = 4-methyl-2-oxopentanoate + L-glutamate [RHEA:18321]
  L-valine + 2-oxoglutarate = 3-methyl-2-oxobutanoate + L-glutamate [RHEA:24813]

Pathway: L-valine biosynthesis (amino-acid biosynthesis) in Pontibacter lucknowensis.
